Ether lipid biosynthesis in Muntiacus reevesi

Class: Glycerolipid metabolism. Proteins placed by automatic annotation (unreviewed entries).

Member: alkylglycerone-phosphate synthase (EC 2.5.1.26). Genes: FD755_008656 (A0A5J5MMT4)
  a long chain fatty alcohol + a 1-acylglycerone 3-phosphate = a 1-O-alkylglycerone 3-phosphate + a long-chain fatty acid + H(+) [RHEA:36171]
